Organism: Sphingopyxis indica. Proteins placed by automatic annotation (unreviewed entries).

Member: cytochrome-c oxidase (EC 7.1.1.9). Genes: SAMN06295955_101446 (A0A239DWP2), SAMN06295955_11937 (A0A239L462)
  4 Fe(II)-[cytochrome c] + O2 + 8 H(+)(in) = 4 Fe(III)-[cytochrome c] + 2 H2O + 4 H(+)(out) [RHEA:11436]
Other members. Genes: SAMN06295955_11940 (A0A239L540)

Pathway: oxidative phosphorylation (energy metabolism) in Sphingopyxis indica.
